Pathway: Lysine biosynthesis - Clostridium cochlearium
KEGG pathway ccoh00300
Organism: Clostridium cochlearium (Prokaryotes > Bacteria > Clostridia > Clostridium)
Genes are placed on KEGG's reference pathway by orthology. The organism may not use every step.
Class: Metabolism > Amino acid metabolism

[Lysine biosynthesis, DAP dehydrogenase pathway, aspartate => lysine (module M00526, complete in this genome)]
1) L-Aspartate => 4-Phospho-L-aspartate. ATP + L-Aspartate <=> ADP + 4-Phospho-L-aspartate (R00480, EC 2.7.2.4). Catalysed by aspartate kinase: lysC_1 (SAMEA4530647_1103), lysC_2 (SAMEA4530647_2026).
2) 4-Phospho-L-aspartate => L-Aspartate 4-semialdehyde. L-Aspartate 4-semialdehyde + Orthophosphate + NADP+ <=> 4-Phospho-L-aspartate + NADPH + H+ (R02291, EC 1.2.1.11). Catalysed by aspartate-semialdehyde dehydrogenase: asd (SAMEA4530647_1966).
3) L-Aspartate 4-semialdehyde => (2S,4S)-4-Hydroxy-2,3,4,5-tetrahydrodipicolinate. L-Aspartate 4-semialdehyde + Pyruvate <=> (2S,4S)-4-Hydroxy-2,3,4,5-tetrahydrodipicolinate + H2O (R10147, EC 4.3.3.7). Catalysed by 4-hydroxy-tetrahydrodipicolinate synthase: dapA (SAMEA4530647_1967).
4) (2S,4S)-4-Hydroxy-2,3,4,5-tetrahydrodipicolinate => 2,3,4,5-Tetrahydrodipicolinate. 2,3,4,5-Tetrahydrodipicolinate + NAD+ + H2O <=> (2S,4S)-4-Hydroxy-2,3,4,5-tetrahydrodipicolinate + NADH + H+ (R04198, EC 1.17.1.8). Catalysed by 4-hydroxy-tetrahydrodipicolinate reductase: dapB (SAMEA4530647_1968). Alternatively: 2,3,4,5-Tetrahydrodipicolinate + NADP+ + H2O <=> (2S,4S)-4-Hydroxy-2,3,4,5-tetrahydrodipicolinate + NADPH + H+ (R04199, EC 1.17.1.8). Catalysed by 4-hydroxy-tetrahydrodipicolinate reductase: dapB.
5) 2,3,4,5-Tetrahydrodipicolinate => L-2-Amino-6-oxoheptanedioate. L-2-Amino-6-oxoheptanedioate <=> 2,3,4,5-Tetrahydrodipicolinate + H2O (R04336). Non-enzymatic.
6) L-2-Amino-6-oxoheptanedioate <=> meso-2,6-Diaminoheptanedioate. meso-2,6-Diaminoheptanedioate + NADP+ + H2O <=> L-2-Amino-6-oxoheptanedioate + Ammonia + NADPH + H+ (R02755, EC 1.4.1.16). Catalysed by diaminopimelate dehydrogenase: ddh (SAMEA4530647_2233).
7) meso-2,6-Diaminoheptanedioate => L-Lysine. meso-2,6-Diaminoheptanedioate <=> L-Lysine + CO2 (R00451, EC 4.1.1.20). Catalysed by diaminopimelate decarboxylase: lysA (SAMEA4530647_2161).

[Further reactions]
N-Succinyl-LL-2,6-diaminoheptanedioate => LL-2,6-Diaminoheptanedioate. N-Succinyl-LL-2,6-diaminoheptanedioate + H2O <=> Succinate + LL-2,6-Diaminoheptanedioate (R02734, EC 3.5.1.18). Catalysed by succinyl-diaminopimelate desuccinylase: SAMEA4530647_1708.
meso-2,6-Diaminoheptanedioate => UDP-N-acetylmuramoyl-L-alanyl-gamma-D-glutamyl-meso-2,6-diaminopimelate. ATP + UDP-N-acetylmuramoyl-L-alanyl-D-glutamate + meso-2,6-Diaminoheptanedioate <=> ADP + Orthophosphate + UDP-N-acetylmuramoyl-L-alanyl-gamma-D-glutamyl-meso-2,6-diaminopimelate (R02788, EC 6.3.2.13). Catalysed by UDP-N-acetylmuramoyl-L-alanyl-D-glutamate--2,6-diaminopimelate ligase: murE (SAMEA4530647_1402).
UDP-N-acetylmuramoyl-L-alanyl-gamma-D-glutamyl-meso-2,6-diaminopimelate => UDP-N-acetylmuramoyl-L-alanyl-D-glutamyl-6-carboxy-L-lysyl-D-alanyl-D-alanine. ATP + UDP-N-acetylmuramoyl-L-alanyl-gamma-D-glutamyl-meso-2,6-diaminopimelate + D-Alanyl-D-alanine <=> ADP + Orthophosphate + UDP-N-acetylmuramoyl-L-alanyl-D-glutamyl-6-carboxy-L-lysyl-D-alanyl-D-alanine (R04617, EC 6.3.2.10). Catalysed by UDP-N-acetylmuramoyl-tripeptide--D-alanyl-D-alanine ligase: murF (SAMEA4530647_1401).
L-Homoserine <=> L-Aspartate 4-semialdehyde. L-Homoserine + NAD+ <=> L-Aspartate 4-semialdehyde + NADH + H+ (R01773, EC 1.1.1.3). Catalysed by homoserine dehydrogenase: hom_1 (SAMEA4530647_0742), hom_2 (SAMEA4530647_2025).
L-Homoserine <=> L-Aspartate 4-semialdehyde. L-Homoserine + NADP+ <=> L-Aspartate 4-semialdehyde + NADPH + H+ (R01775, EC 1.1.1.3). Catalysed by homoserine dehydrogenase: hom_1, hom_2.

[Modules complete in this genome]
Lysine biosynthesis, DAP dehydrogenase pathway, aspartate => lysine (M00526)
